Organism: Spirodela polyrhiza. PlantSEED functional roles with their genes and reactions; genes were assigned by protein similarity to curated Arabidopsis enzymes.

Long chain fatty acyl-CoA reductase [alcohol-forming] (EC 1.2.1.n2)
  genes: Spipo0G0006700, Spipo4G0046600, Spipo0G0006600
  2 NADPH + 2 H+ + VERY-LONG-CHAIN-FATTY-ACYL-COA <=> 2 NADP + CoA + Very-Long-Chain-Alcohols
Long-chain-alcohol O-fatty-acyltransferase (EC 2.3.1.75)
  genes: Spipo0G0072200, Spipo0G0145600
  Fatty-Acyl-CoA + Very-Long-Chain-Alcohols <=> CoA + Wax-Esters
Diacylglycerol O-acyltransferase (EC 2.3.1.20)
  genes: Spipo0G0072200, Spipo0G0145600, Spipo21G0027500, Spipo3G0079500, Spipo28G0006400, Spipo5G0061000
  Butyryl-CoA + 1,2-dibutyrin <=> CoA + Tributyrin

PlantSEED subsystem: Cuticular wax.
Class: Lipids
MetaCyc pathways covered: cuticular wax biosynthesis